Protein lipoylation via endogenous pathway in Anatilimnocola aggregata

Class: Protein modification. Proteins placed by automatic annotation (unreviewed entries).

Sub-pathway: protein N(6)-(lipoyl)lysine from octanoyl-[acyl-carrier-protein]
Step 2 of 2: lipoyl synthase (EC 2.8.1.8). Genes: lipA (ETAA8_30900, A0A517YCN8)
  [[Fe-S] cluster scaffold protein carrying a second [4Fe-4S](2+) cluster] + N(6)-octanoyl-L-lysyl-[protein] + 2 oxidized [2Fe-2S]-[ferredoxin] + 2 S-adenosyl-L-methionine + 4 H(+) = [[Fe-S] cluster scaffold protein] + N(6)-[(R)-dihydrolipoyl]-L-lysyl-[protein] + 4 Fe(3+) + 2 hydrogen sulfide + 2 5'-deoxyadenosine + 2 L-methionine + 2 reduced [2Fe-2S]-[ferredoxin] [RHEA:16585]
